DTTP biosynthesis in Vannielia litorea

Class: Pyrimidine metabolism. Proteins placed by automatic annotation (unreviewed entries).

Member: thymidylate synthase (EC 2.1.1.45). Genes: thyA (SAMN05444002_0649, A0A1N6EDX7)
  dUMP + (6R)-5,10-methylene-5,6,7,8-tetrahydrofolate = 7,8-dihydrofolate + dTMP [RHEA:12104]
